D-ribose degradation in Blautia argi

Class: Carbohydrate metabolism. Proteins placed by automatic annotation (unreviewed entries).

Sub-pathway: D-ribose 5-phosphate from beta-D-ribopyranose
Step 2 of 2: ribokinase (EC 2.7.1.15). Genes: rbsK (DQQ01_03515, A0A2Z4U8I3), rbsK (DQQ01_03490, A0A2Z4U8J7)
  D-ribose + ATP = D-ribose 5-phosphate + ADP + H(+) [RHEA:13697]
